Organism: Musa balbisiana
Source: MbalbisianaCyc enzyme list, placed on PMN pathways by enzyme name (computationally predicted pathway/genome database)

Steps:
1. glycerone phosphate + NAD(P)H + H+ => sn-glycerol 3-phosphate + NAD(P)+ (EC 1.1.1.94)
   no enzyme is linked to this step in the database
2. an acyl-CoA + sn-glycerol 3-phosphate => a 2-lysophosphatidate + coenzyme A (EC 2.3.1.15)
   enzyme: acyl-CoA:sn-glycerol-3-phosphate 1-O-acyltransferase, encoded by ITC1587_BCHR5_G13977, ITC1587_BCHR5_G13978, ITC1587_BCHR2_G03976, ITC1587_BCHR2_G04539, ITC1587_BCHR10_G30136, ITC1587_BCHR10_G30871, ITC1587_BCHR10_G31227, ITC1587_BCHR3_G07695, ITC1587_BCHRUN_RANDOM_G35835, ITC1587_BCHR3_G06947, ITC1587_BCHR3_G07066, ITC1587_BCHR3_G07602, ITC1587_BCHR11_G33470, ITC1587_BCHR6_G18277, ITC1587_BCHR11_G33898, ITC1587_BCHR8_G21982, ITC1587_BCHR7_G19054, ITC1587_BCHR4_G11151, ITC1587_BCHR5_G11970, ITC1587_BCHR5_G11971, ITC1587_BCHR8_G24412, ITC1587_BCHR5_G12995
3. an acyl-CoA + a 2-lysophosphatidate => a phosphatidate + coenzyme A (EC 2.3.1.51)
   enzyme: acyl-CoA:1-acyl-sn-glycerol-3-phosphate 2-O-acyltransferase, encoded by ITC1587_BCHR9_G27742, ITC1587_BCHRUN_RANDOM_G37359, ITC1587_BCHRUN_RANDOM_G37360, ITC1587_BCHR4_G08995, ITC1587_BCHR11_G33324, ITC1587_BCHRUN_RANDOM_G39268, ITC1587_BCHR11_G34312, ITC1587_BCHR1_G00083, ITC1587_BCHR1_G00792, ITC1587_BCHR8_G24784, ITC1587_BCHR5_G12807, ITC1587_BCHR2_G03352
4. CTP + a phosphatidate + H+ => a CDP-diacylglycerol + diphosphate (EC 2.7.7.41)
   enzyme: CTP:phosphatidate cytidyltransferase, encoded by ITC1587_BCHR10_G29729, ITC1587_BCHR9_G27839, ITC1587_BCHRUN_RANDOM_G38239, ITC1587_BCHR1_G00554, ITC1587_BCHR1_G00556, ITC1587_BCHR1_G01464, ITC1587_BCHR1_G01940, ITC1587_BCHR1_G01941
5. a CDP-diacylglycerol + sn-glycerol 3-phosphate => CMP + a phosphatidylglycerophosphate + H+ (EC 2.7.8.5)
   enzyme: phosphatidylglycerophosphate synthase, encoded by ITC1587_BCHR10_G29456, ITC1587_BCHR7_G21024, ITC1587_BCHR8_G21640, ITC1587_BCHR8_G21775
6. a phosphatidylglycerophosphate + H2O => a phosphatidylglycerol + phosphate (EC 3.1.3.27)
   enzyme: phosphatidylglycerophosphatase, encoded by ITC1587_BCHR9_G27812
7. an acyl-[acyl-carrier protein] + sn-glycerol 3-phosphate => a 2-lysophosphatidate + a soluble [acyl-carrier protein] (EC 2.3.1.15)
   enzyme: acyl-acp:sn-glycerol-3-phosphate 1-O-acyltransferase, encoded by ITC1587_BCHR5_G13977, ITC1587_BCHR5_G13978, ITC1587_BCHR2_G03976, ITC1587_BCHR2_G04539, ITC1587_BCHR10_G30136, ITC1587_BCHR10_G30871, ITC1587_BCHR10_G31227, ITC1587_BCHR3_G07695, ITC1587_BCHRUN_RANDOM_G35835, ITC1587_BCHR3_G06947, ITC1587_BCHR3_G07066, ITC1587_BCHR3_G07602, ITC1587_BCHR11_G33470, ITC1587_BCHR6_G18277, ITC1587_BCHR11_G33898, ITC1587_BCHR8_G21982, ITC1587_BCHR7_G19054, ITC1587_BCHR4_G11151, ITC1587_BCHR5_G11970, ITC1587_BCHR5_G11971, ITC1587_BCHR8_G24412, ITC1587_BCHR5_G12995
   follows step 1
8. a 2-lysophosphatidate + an acyl-[acyl-carrier protein] => a phosphatidate + a soluble [acyl-carrier protein] (EC 2.3.1.51)
   no enzyme is linked to this step in the database
9. H+ + L-serine => ethanolamine + CO2 (EC 4.1.1)
   no enzyme is linked to this step in the database
10. ethanolamine + ATP => H+ + O-phosphoethanolamine + ADP (EC 2.7.1.82)
   enzyme: ethanolamine kinase, encoded by ITC1587_BCHR5_G14267, ITC1587_BCHR10_G31379, ITC1587_BCHR3_G06085, ITC1587_BCHR3_G07346, ITC1587_BCHR7_G19371
11. H+ + O-phosphoethanolamine + CTP => CDP-ethanolamine + diphosphate (EC 2.7.7.14)
   enzyme: ethanolamine-phosphate cytidylyltransferase, encoded by ITC1587_BCHR10_G31469, ITC1587_BCHR7_G20955, ITC1587_BCHR11_G33809, ITC1587_BCHR11_G33810
12. a 1,2-diacyl-sn-glycerol + CDP-ethanolamine => a phosphatidylethanolamine + CMP + H+ (EC 2.7.8.1)
   enzyme: 1,2-diacyl-sn-glycerol ethanolaminephosphotransferase, encoded by ITC1587_BCHR2_G03310
13. a CDP-diacylglycerol + L-serine => CMP + a phosphatidylserine + H+ (EC 2.7.8.8)
   enzyme: phosphatidylserine synthase, encoded by ITC1587_BCHR10_G30669, ITC1587_BCHR6_G15629, ITC1587_BCHRUN_RANDOM_G37376, ITC1587_BCHR3_G07375
14. a phosphatidylserine + H+ => a phosphatidylethanolamine + CO2 (EC 4.1.1.65)
   enzyme: phosphatidylserine decarboxylase, encoded by ITC1587_BCHR10_G29902, ITC1587_BCHR4_G10913
15. choline + ATP => H+ + phosphocholine + ADP (EC 2.7.1.32)
   enzyme: choline kinase, encoded by ITC1587_BCHR3_G07346
16. H+ + phosphocholine + CTP => CDP-choline + diphosphate (EC 2.7.7.15)
   enzyme: CTP:phosphocholine cytidylyltransferase, encoded by ITC1587_BCHR2_G04682, ITC1587_BCHR9_G28326, ITC1587_BCHR6_G16620, ITC1587_BCHR11_G32268, ITC1587_BCHR11_G33305, ITC1587_BCHR4_G09503
17. a 1,2-diacyl-sn-glycerol + CDP-choline => a phosphatidylcholine + CMP + H+ (EC 2.7.8.2)
   enzyme: diacylglycerol cholinephosphotransferase, encoded by ITC1587_BCHR2_G04498, ITC1587_BCHR10_G31252, ITC1587_BCHR3_G06694, ITC1587_BCHR2_G03310
18. S-adenosyl-L-methionine + O-phosphoethanolamine => H+ + S-adenosyl-L-homocysteine + N-methylethanolamine phosphate (EC 2.1.1.103)
   enzyme: phosphoethanolamine N-methyltransferase, encoded by ITC1587_BCHRUN_RANDOM_G34429, ITC1587_BCHR7_G20874, ITC1587_BCHR1_G01125
19. S-adenosyl-L-methionine + N-methylethanolamine phosphate => H+ + N-dimethylethanolamine phosphate + S-adenosyl-L-homocysteine (EC 2.1.1.103)
   no enzyme is linked to this step in the database
20. S-adenosyl-L-methionine + N-dimethylethanolamine phosphate => H+ + phosphocholine + S-adenosyl-L-homocysteine (EC 2.1.1.103)
   no enzyme is linked to this step in the database
21. H+ + N-methylethanolamine phosphate + CTP => CDP-N-methylethanolamine + diphosphate (EC 2.7.7.57)
   no enzyme is linked to this step in the database
   follows step 18
22. CDP-N-methylethanolamine + a 1,2-diacyl-sn-glycerol => a phosphatidyl-N-methylethanolamine + CMP + H+ (EC 2.7.8)
   no enzyme is linked to this step in the database
23. S-adenosyl-L-methionine + a phosphatidyl-N-methylethanolamine => a phosphatidyl-N-dimethylethanolamine + H+ + S-adenosyl-L-homocysteine (EC 2.1.1.71)
   enzyme: phosphatidyl-N-methylethanolamine N-methyltransferase, encoded by ITC1587_BCHR6_G15004, ITC1587_BCHR5_G12060
24. S-adenosyl-L-methionine + a phosphatidyl-N-dimethylethanolamine => a phosphatidylcholine + S-adenosyl-L-homocysteine + H+ (EC 2.1.1.71)
   no enzyme is linked to this step in the database
25. H+ + N-dimethylethanolamine phosphate + CTP => CDP-N-dimethylethanolamine + diphosphate (EC 2.7.7)
   no enzyme is linked to this step in the database
   follows step 19
26. CDP-N-dimethylethanolamine + a 1,2-diacyl-sn-glycerol => a phosphatidyl-N-dimethylethanolamine + CMP + H+ (EC 2.7.8)
   no enzyme is linked to this step in the database
27. a phosphatidylethanolamine + L-serine <=> a phosphatidylserine + ethanolamine (EC 2.7.8.29)
   no enzyme is linked to this step in the database
28. a CDP-diacylglycerol + myo-inositol => a 1-phosphatidyl-1D-myo-inositol + CMP + H+ (EC 2.7.8.11)
   enzyme: phosphatidylinositol synthase, encoded by ITC1587_BCHR10_G29665

Genes (78): ITC1587_BCHR5_G13977, ITC1587_BCHR5_G13978, ITC1587_BCHR2_G03976, ITC1587_BCHR2_G04539, ITC1587_BCHR10_G30136, ITC1587_BCHR10_G30871, ITC1587_BCHR10_G31227, ITC1587_BCHR3_G07695, ITC1587_BCHRUN_RANDOM_G35835, ITC1587_BCHR3_G06947, ITC1587_BCHR3_G07066, ITC1587_BCHR3_G07602, ITC1587_BCHR11_G33470, ITC1587_BCHR6_G18277, ITC1587_BCHR11_G33898, ITC1587_BCHR8_G21982, ITC1587_BCHR7_G19054, ITC1587_BCHR4_G11151, ITC1587_BCHR5_G11970, ITC1587_BCHR5_G11971, ITC1587_BCHR8_G24412, ITC1587_BCHR5_G12995, ITC1587_BCHR9_G27742, ITC1587_BCHRUN_RANDOM_G37359, ITC1587_BCHRUN_RANDOM_G37360, ITC1587_BCHR4_G08995, ITC1587_BCHR11_G33324, ITC1587_BCHRUN_RANDOM_G39268, ITC1587_BCHR11_G34312, ITC1587_BCHR1_G00083, ITC1587_BCHR1_G00792, ITC1587_BCHR8_G24784, ITC1587_BCHR5_G12807, ITC1587_BCHR2_G03352, ITC1587_BCHR10_G29729, ITC1587_BCHR9_G27839, ITC1587_BCHRUN_RANDOM_G38239, ITC1587_BCHR1_G00554, ITC1587_BCHR1_G00556, ITC1587_BCHR1_G01464, ITC1587_BCHR1_G01940, ITC1587_BCHR1_G01941, ITC1587_BCHR10_G29456, ITC1587_BCHR7_G21024, ITC1587_BCHR8_G21640, ITC1587_BCHR8_G21775, ITC1587_BCHR9_G27812, ITC1587_BCHR5_G14267, ITC1587_BCHR10_G31379, ITC1587_BCHR3_G06085, ITC1587_BCHR3_G07346, ITC1587_BCHR7_G19371, ITC1587_BCHR10_G31469, ITC1587_BCHR7_G20955, ITC1587_BCHR11_G33809, ITC1587_BCHR11_G33810, ITC1587_BCHR2_G03310, ITC1587_BCHR10_G30669, ITC1587_BCHR6_G15629, ITC1587_BCHRUN_RANDOM_G37376, ITC1587_BCHR3_G07375, ITC1587_BCHR10_G29902, ITC1587_BCHR4_G10913, ITC1587_BCHR2_G04682, ITC1587_BCHR9_G28326, ITC1587_BCHR6_G16620, ITC1587_BCHR11_G32268, ITC1587_BCHR11_G33305, ITC1587_BCHR4_G09503, ITC1587_BCHR2_G04498, ITC1587_BCHR10_G31252, ITC1587_BCHR3_G06694, ITC1587_BCHRUN_RANDOM_G34429, ITC1587_BCHR7_G20874, ITC1587_BCHR1_G01125, ITC1587_BCHR6_G15004, ITC1587_BCHR5_G12060, ITC1587_BCHR10_G29665

This is the pathway superpathway of phospholipid biosynthesis II (plants)

Identifier: PHOSLIPSYN2-PWY
Synonyms: phosphoglyceride biosynthesis
Pathway class: Phospholipid Biosynthesis
Evidence in the reference record: author statement

Summary (from the reference record of this pathway):
Phospholipids are the major structural components of biological membranes. Some phospholipids (i.e. phosphatidylinositol) also serve as important lipid-signaling molecules. In plants, phospholipids predominate extra-chloroplast membranes including the plasma membrane, mitochondria membrane, endoplasmic reticulum, and microsomal membrane, with phosphatidylcholine and phosphatidylethanolamine being the major constituents. On the other hand, glycolipids predominate chloroplast envolope and thylakoid membranes. Phosphatidylglycerol is the only phospholipid found in chloroplast thylakoids, and is critical for the structural and functional integrity of the thylakoid membranes. Phospholipids are mostly synthesized in the endoplasmic reticulum membrane. Once synthesized, they are transported to other phospholipid containing membranes. However, genetic and biochemical evidence has demonstrated that phosphatidylglycerol can be synthesized in the plastids[PMID 16774646]. In addition, mitochondria also contain enzymes for phospholipid synthesis, thus we cannot rule out the possibility that phospholipids can be synthesized there.
